Acetyl-CoA biosynthesis in Mucilaginibacter robiniae

Class: Metabolic intermediate biosynthesis. Proteins placed by automatic annotation (unreviewed entries).

Sub-pathway: acetyl-CoA from acetate
Step 1 of 2: acetate kinase (EC 2.7.2.1). Genes: ackA (HH214_13515, A0A7L5E7H4)
  acetate + ATP = acetyl phosphate + ADP [RHEA:11352]
Step 2 of 2: phosphate acetyltransferase (EC 2.3.1.8). Genes: pta (HH214_13520, A0A7L5E4Y5)
  acetyl-CoA + phosphate = acetyl phosphate + CoA [RHEA:19521]
